Organism: Rattus norvegicus (translated from human by orthology)
Evidence: text mining, prediction, high-throughput screens or automatic expansion of pathway diagrams; not curated as such by hand

Text-mined or predicted regulation:
Myc (Myc proto-oncogene protein) induces transcription of [this gene product] [ENCODE-proximal, ExTRI; PMID 20551172]
Transcription factors without a cited paper, each regulates transcription of [this gene product]: A0A8I5ZMQ8 [ARACNe-GTEx, ENCODE-proximal, PAZAR, DoRothEA confidence D]; A6IHU9, A6KC47, E2f4, Esr1, Gata3, Hnf4a, Mitf, Prdm14 [PAZAR, DoRothEA confidence D]; Ets1, Fos, Foxa1 [HOCOMOCO, PAZAR, DoRothEA confidence C]; Foxp1 [JASPAR, PAZAR, DoRothEA confidence C]

Target: Trpc4ap
Identifier: A6KI52